Organism: Setaria viridis
Source: MapMan bin assignment (PLAZA 5.0)

Subgroup 1 (10):
LOC117837808, LOC117837809, LOC117842510, LOC117847179, LOC117847180, LOC117849606, LOC117849607, LOC117850313, LOC117850314, LOC117852377

EEF1B eEF1A-GDP-recycling complex (6):
LOC117852121, LOC117853017, LOC117859546, LOC117842227, LOC117842827, Sevir.9G375400

MapMan bin: Protein biosynthesis > translation elongation > eEF1 aminoacyl-tRNA binding factor activity
Identifier: 17.5.1
Parent bin: Protein biosynthesis > translation elongation
Child terms with annotated genes: Protein biosynthesis > translation elongation > eEF1 aminoacyl-tRNA binding factor activity > aminoacyl-tRNA binding factor (eEF1A) (10); Protein biosynthesis > translation elongation > eEF1 aminoacyl-tRNA binding factor activity > eEF1B eEF1A-GDP-recycling complex (6)
